Selenocompound metabolism - Candidatus Thiodictyon syntrophicum
KEGG pathway tsy00450
Organism: Candidatus Thiodictyon syntrophicum (Prokaryotes > Bacteria > other Gammaproteobacteria > Thiodictyon)
Derived from the reference map by orthology, which does not show that the pathway is active here.
Only part of this genome's gene assignments is listed here.
Class: Metabolism > Metabolism of other amino acids

Reactions
L-Selenocysteine => L-Alanine + Hydrogen selenide. L-Selenocysteine + Reduced acceptor <=> Hydrogen selenide + L-Alanine + Acceptor (R03599, EC 4.4.1.16). Catalysed by cysteine desulfurase / selenocysteine lyase: THSYN_11215.
Hydrogen selenide => Selenophosphoric acid. ATP + Hydrogen selenide + H2O <=> AMP + Selenophosphoric acid + Orthophosphate (R03595, EC 2.7.9.3). Catalysed by selenide, water dikinase: THSYN_27190.
L-Seryl-tRNA(Sec) + Selenophosphoric acid => L-Selenocysteinyl-tRNA(Sec). L-Seryl-tRNA(Sec) + Selenophosphoric acid <=> L-Selenocysteinyl-tRNA(Sec) + Orthophosphate (R08219, EC 2.9.1.1). Catalysed by L-seryl-tRNA(Ser) seleniumtransferase: THSYN_27320.
Selenate => Adenylyl selenate. ATP + Selenate <=> Diphosphate + Adenylyl selenate (R04929, EC 2.7.7.4). Catalysed by bifunctional enzyme CysN/CysC: THSYN_31870; sulfate adenylyltransferase subunit 2: THSYN_31875; sulfate adenylyltransferase: THSYN_16390.
L-Selenocysteine => L-Selenocystathionine. O-Phosphorylhomoserine + L-Selenocysteine <=> L-Selenocystathionine + Orthophosphate (R04944, EC 2.5.1.48). Catalysed by cystathionine gamma-synthase: THSYN_04235.
L-Selenocystathionine => Selenohomocysteine. L-Selenocystathionine + H2O <=> Selenohomocysteine + Ammonia + Pyruvate (R04941, EC 4.4.1.13). Catalysed by cysteine-S-conjugate beta-lyase: THSYN_12195.
Selenohomocysteine => L-Selenomethionine. Selenohomocysteine + 5-Methyltetrahydropteroyltri-L-glutamate <=> L-Selenomethionine + Tetrahydropteroyltri-L-glutamate (R09365, EC 2.1.1.13). Catalysed by 5-methyltetrahydrofolate--homocysteine methyltransferase: THSYN_04930, THSYN_08520.
L-Selenomethionine => Methaneselenol. L-Selenomethionine + H2O <=> Methaneselenol + Ammonia + 2-Oxobutanoate (R04770, EC 4.4.1.11). Catalysed by methionine-gamma-lyase: THSYN_23565.
L-Selenomethionine => Selenomethionyl-tRNA(Met). ATP + L-Selenomethionine + tRNA(Met) <=> AMP + Diphosphate + Selenomethionyl-tRNA(Met) (R04773, EC 6.1.1.10). Catalysed by methionyl-tRNA synthetase: metG (THSYN_05805).
L-Selenocysteine => L-Selenocystathionine. O-Succinyl-L-homoserine + L-Selenocysteine <=> L-Selenocystathionine + Succinate (R04946, EC 2.5.1.48). Catalysed by cystathionine gamma-synthase: THSYN_04235.
Selenite => Hydrogen selenide. Hydrogen selenide + 3 NADP+ + 3 H2O <=> Selenite + 3 NADPH + 5 H+ (R03596, EC 1.8.1.9). Catalysed by thioredoxin reductase (NADPH): THSYN_25980.
Methylselenic acid => Methaneselenol. 2 NADPH + 2 H+ + Methylselenic acid <=> 2 NADP+ + 2 H2O + Methaneselenol (R09372, EC 1.8.1.9). Catalysed by thioredoxin reductase (NADPH): THSYN_25980.
